Organism: Chenopodium quinoa
Source: MapMan bin assignment (PLAZA 5.0)

Genes assigned to this bin (19):
LOC110701631, LOC110724433, LOC110698631, LOC110739342, LOC110724607, LOC110694729, AUR62010053, LOC110701606, LOC110711843, AUR62012394, LOC110701632, LOC110706627, AUR62019059, LOC110701628, LOC110709676, LOC110724531, AUR62029490, AUR62044027, LOC110724440

MapMan bin: Redox homeostasis > ascorbate-based redox regulation > ascorbate peroxidase (APX)
Identifier: 10.5.1
Parent bin: Redox homeostasis > ascorbate-based redox regulation
